# Histidine metabolism - Chryseobacterium glaciei
KEGG pathway chh00340
Organism: Chryseobacterium glaciei (Prokaryotes > Bacteria > Bacteroidota > Chryseobacterium)
Derived from the reference map by orthology, which does not show that the pathway is active here.
Class: Metabolism > Amino acid metabolism

[Histidine biosynthesis, PRPP => histidine (module M00026, complete in this genome)]
1) 5-Phospho-alpha-D-ribose 1-diphosphate <=> 1-(5-Phospho-D-ribosyl)-ATP. 1-(5-Phospho-D-ribosyl)-ATP + Diphosphate <=> ATP + 5-Phospho-alpha-D-ribose 1-diphosphate (R01071, EC 2.4.2.17). Catalysed by ATP phosphoribosyltransferase: A0O34_19555.
2) 1-(5-Phospho-D-ribosyl)-ATP => Phosphoribosyl-AMP. 1-(5-Phospho-D-ribosyl)-ATP + H2O <=> Phosphoribosyl-AMP + Diphosphate (R04035, EC 3.6.1.31). Catalysed by phosphoribosyl-AMP cyclohydrolase / phosphoribosyl-ATP pyrophosphohydrolase: A0O34_19520.
3) Phosphoribosyl-AMP => 5-(5-Phospho-D-ribosylaminoformimino)-1-(5-phosphoribosyl)-imidazole-4-carboxamide. Phosphoribosyl-AMP + H2O <=> 5-(5-Phospho-D-ribosylaminoformimino)-1-(5-phosphoribosyl)-imidazole-4-carboxamide (R04037, EC 3.5.4.19). Catalysed by phosphoribosyl-AMP cyclohydrolase / phosphoribosyl-ATP pyrophosphohydrolase: A0O34_19520.
4) 5-(5-Phospho-D-ribosylaminoformimino)-1-(5-phosphoribosyl)-imidazole-4-carboxamide <=> N-(5'-Phospho-D-1'-ribulosylformimino)-5-amino-1-(5''-phospho-D-ribosyl)-4-imidazolecarboxamide (R04640, EC 5.3.1.16). Catalysed by phosphoribosylformimino-5-aminoimidazole carboxamide ribotide isomerase: A0O34_19530.
5) N-(5'-Phospho-D-1'-ribulosylformimino)-5-amino-1-(5''-phospho-D-ribosyl)-4-imidazolecarboxamide => D-erythro-1-(Imidazol-4-yl)glycerol 3-phosphate. N-(5'-Phospho-D-1'-ribulosylformimino)-5-amino-1-(5''-phospho-D-ribosyl)-4-imidazolecarboxamide + L-Glutamine <=> D-erythro-1-(Imidazol-4-yl)glycerol 3-phosphate + 1-(5'-Phosphoribosyl)-5-amino-4-imidazolecarboxamide + L-Glutamate (R04558, EC 4.3.2.10). Catalysed by imidazole glycerol-phosphate synthase subunit HisF: A0O34_14005, A0O34_19525; imidazole glycerol-phosphate synthase subunit HisH: A0O34_14000, A0O34_19535.
6) D-erythro-1-(Imidazol-4-yl)glycerol 3-phosphate => 3-(Imidazol-4-yl)-2-oxopropyl phosphate. D-erythro-1-(Imidazol-4-yl)glycerol 3-phosphate <=> 3-(Imidazol-4-yl)-2-oxopropyl phosphate + H2O (R03457, EC 4.2.1.19). Catalysed by imidazoleglycerol-phosphate dehydratase / histidinol-phosphatase: A0O34_19540.
7) 3-(Imidazol-4-yl)-2-oxopropyl phosphate <=> L-Histidinol phosphate. L-Histidinol phosphate + 2-Oxoglutarate <=> 3-(Imidazol-4-yl)-2-oxopropyl phosphate + L-Glutamate (R03243, EC 2.6.1.9). Catalysed by histidinol-phosphate aminotransferase: A0O34_19545.
8) L-Histidinol phosphate => L-Histidinol. L-Histidinol phosphate + H2O <=> L-Histidinol + Orthophosphate (R03013, EC 3.1.3.15). Catalysed by imidazoleglycerol-phosphate dehydratase / histidinol-phosphatase: A0O34_19540.
9) L-Histidinol => L-Histidinal. L-Histidinol + NAD+ <=> L-Histidinal + NADH + H+ (R03012, EC 1.1.1.23). Catalysed by histidinol dehydrogenase: A0O34_19550.
10) L-Histidinal => L-Histidine. L-Histidinal + H2O + NAD+ <=> L-Histidine + NADH + H+ (R01163, EC 1.1.1.23). Catalysed by histidinol dehydrogenase: A0O34_19550.

[Histidine degradation, histidine => N-formiminoglutamate => glutamate (module M00045, complete in this genome)]
1) L-Histidine => Urocanate. L-Histidine <=> Urocanate + Ammonia (R01168, EC 4.3.1.3). Catalysed by histidine ammonia-lyase: A0O34_10820, A0O34_05690.
2) Urocanate => 4-Imidazolone-5-propanoate. 4-Imidazolone-5-propanoate <=> Urocanate + H2O (R02914, EC 4.2.1.49). Catalysed by urocanate hydratase: A0O34_17135.
3) 4-Imidazolone-5-propanoate => N-Formimino-L-glutamate. 4-Imidazolone-5-propanoate + H2O <=> N-Formimino-L-glutamate (R02288, EC 3.5.2.7). Catalysed by imidazolonepropionase: A0O34_11835.
4) N-Formimino-L-glutamate => N-Formyl-L-glutamate. Reaction R02286. No gene is listed for this step.
5) N-Formyl-L-glutamate => L-Glutamate. Reaction R00525. No gene is listed for this step.
  Alternative to steps 4-5: N-Formimino-L-glutamate => L-Glutamate. N-Formimino-L-glutamate + H2O <=> L-Glutamate + Formamide (R02285, EC 3.5.3.8). Catalysed by formiminoglutamase: A0O34_11840.

[Further reactions]
  L-Histidine => Hercynine. L-Histidine + 3 S-Adenosyl-L-methionine + H+ <=> Hercynine + 3 S-Adenosyl-L-homocysteine (R01169, EC 2.1.1.44). Catalysed by L-histidine Nalpha-methyltransferase: A0O34_20980.
  Imidazole-4-acetaldehyde => Imidazole-4-acetate. Imidazole-4-acetaldehyde + NAD+ + H2O <=> Imidazole-4-acetate + NADH + H+ (R04065, EC 1.2.1.3). Catalysed by aldehyde dehydrogenase (NAD+): A0O34_18505, A0O34_15685.

[Modules complete in this genome]
  Histidine biosynthesis, PRPP => histidine (M00026)
  Histidine degradation, histidine => N-formiminoglutamate => glutamate (M00045)
